A KEGG organism pathway
Organism: Yersinia alsatica (Prokaryotes > Bacteria > Enterobacteria > Yersinia)
Genes are placed on KEGG's reference pathway by orthology. The organism may not use every step.

[Reactions]
* 3-Chloro-2-methyldienelactone => 3-Chloro-2-methylmaleylacetate. 3-Chloro-2-methyldienelactone + H2O <=> 3-Chloro-2-methylmaleylacetate (R09220, EC 3.1.1.45). Catalysed by carboxymethylenebutenolidase: N0H69_20660.
* 2-Chloro-5-methyl-cis-dienelactone => 2-Chloro-5-methylmaleylacetate. 2-Chloro-5-methyl-cis-dienelactone + H2O <=> 2-Chloro-5-methylmaleylacetate (R09222, EC 3.1.1.45). Catalysed by carboxymethylenebutenolidase: N0H69_20660.

This pathway is Toluene degradation - Yersinia alsatica.
KEGG pathway yas00623
Class: Metabolism > Xenobiotics biodegradation and metabolism
